Coenzyme metabolism > chlorophyll metabolism > chlorophyll biosynthesis > Mg-protoporphyrin IX monomethylester cyclase complex > catalytic component CRD1
Populus trichocarpa, MapMan bin assignment (PLAZA 5.0)

Identifier: 7.13.1.3.1
Parent bin: Coenzyme metabolism > chlorophyll metabolism > chlorophyll biosynthesis > Mg-protoporphyrin IX monomethylester cyclase complex

Genes assigned to this bin (2):
- LOC7458885 (magnesium-protoporphyrin IX monomethyl ester [oxidative] cyclase, chloroplastic)
- LOC7495664 (magnesium-protoporphyrin IX monomethyl ester [oxidative] cyclase, chloroplastic)
